698960.3 (emmamglass/bacterialvaginosis_interactions): Methane metabolism
Organism: Gardnerella greenwoodii 00703Dmash
3 reactions and 3 genes.
The model file names no subsystems; reactions are grouped by the subsystem or pathway that their identifiers have in BiGG, VMH, KEGG or MetaCyc, so a group may be only a fragment of its pathway.
Gene identifiers with a prefix, such as cthm:CFE_0172, appear to be sequence matches in KEGG and can belong to other species.

reaction | equation | compartment | EC | gene rule | PMID
carbon-monoxide,water:ferredoxin oxidoreductase | Reducedferredoxin + CO2 + 3 H+ <=> CO + Oxidizedferredoxin + H2O | cytosol | 1.2.7.4 | cthm:CFE_0172 | -
5,10-methylenetetrahydromethanopterin:glycine hydroxymethyltransferase | H4MPT + L-Serine <=> 5,10-Methylenetetrahydromethanopterin + H2O + Glycine | cytosol | 2.1.2.-, 2.1.2.1 | emt:CPZ25_004365 | -
Fructose-Bisphosphate Aldolase, Putative | Glycerone-phosphate + Glyceraldehyde3-phosphate <=> D-fructose-1,6-bisphosphate | cytosol | 4.1.2.13 | gva:HMPREF0424_0114 | -

Genes: cthm:CFE_0172, emt:CPZ25_004365, gva:HMPREF0424_0114